Tetrahydrofolate biosynthesis in Ictidomys tridecemlineatus

Class: Cofactor biosynthesis. Proteins placed by automatic annotation (unreviewed entries).

Sub-pathway: 5,6,7,8-tetrahydrofolate from 7,8-dihydrofolate
Step 1 of 1: dihydrofolate reductase (EC 1.5.1.3). Genes: Dhfr (I3N257)
  (6S)-5,6,7,8-tetrahydrofolate + NADP(+) = 7,8-dihydrofolate + NADPH + H(+) [RHEA:15009]
